Organism: Saccharicrinis carchari. Proteins placed by automatic annotation (unreviewed entries).

Sub-pathway: 2-hydroxy-3-oxobutyl phosphate from D-ribulose 5-phosphate
Step 1 of 1: 3,4-dihydroxy-2-butanone-4-phosphate synthase (EC 4.1.99.12); GTP cyclohydrolase II (EC 3.5.4.25). Genes: ribBA (SAMN06265379_102310, A0A521C1L9)
  D-ribulose 5-phosphate = (2S)-2-hydroxy-3-oxobutyl phosphate + formate + H(+) [RHEA:18457]
  GTP + 4 H2O = 2,5-diamino-6-hydroxy-4-(5-phosphoribosylamino)-pyrimidine + formate + 2 phosphate + 3 H(+) [RHEA:23704]

Sub-pathway: 5-amino-6-(D-ribitylamino)uracil from GTP
Step 2 of 4: diaminohydroxyphosphoribosylaminopyrimidine deaminase (EC 3.5.4.26); 5-amino-6-(5-phosphoribosylamino)uracil reductase (EC 1.1.1.193). Genes: SAMN06265379_103195 (A0A521CJ07)
  2,5-diamino-6-hydroxy-4-(5-phosphoribosylamino)-pyrimidine + H2O + H(+) = 5-amino-6-(5-phospho-D-ribosylamino)uracil + NH4(+) [RHEA:21868]
  5-amino-6-(5-phospho-D-ribitylamino)uracil + NADP(+) = 5-amino-6-(5-phospho-D-ribosylamino)uracil + NADPH + H(+) [RHEA:17845]

Sub-pathway: riboflavin from 2-hydroxy-3-oxobutyl phosphate and 5-amino-6-(D-ribitylamino)uracil
Step 1 of 2: 6,7-dimethyl-8-ribityllumazine synthase (EC 2.5.1.78). Genes: ribH (SAMN06265379_101494, A0A521AWY8)
  (2S)-2-hydroxy-3-oxobutyl phosphate + 5-amino-6-(D-ribitylamino)uracil = 6,7-dimethyl-8-(1-D-ribityl)lumazine + phosphate + 2 H2O + H(+) [RHEA:26152]

Pathway: riboflavin biosynthesis (cofactor biosynthesis) in Saccharicrinis carchari.
